S-adenosylmethioninamine biosynthesis in Planococcus plakortidis

Class: Amine and polyamine biosynthesis. Proteins placed by automatic annotation (unreviewed entries).

Sub-pathway: S-adenosylmethioninamine from S-adenosyl-L-methionine
Step 1 of 1: adenosylmethionine decarboxylase (EC 4.1.1.50). Genes: speH (BBI15_02345, A0A1C7E609)
  S-adenosyl-L-methionine + H(+) = S-adenosyl 3-(methylsulfanyl)propylamine + CO2 [RHEA:15981]
